L-isoleucine biosynthesis in Streptomyces calvus

Class: Amino-acid biosynthesis. Proteins placed by automatic annotation (unreviewed entries).

Sub-pathway: 2-oxobutanoate from pyruvate
Step 1 of 3: (R)-citramalate synthase (EC 2.3.3.21). Genes: CD934_09375 (A0A514JPC6)
  pyruvate + acetyl-CoA + H2O = (3R)-citramalate + CoA + H(+) [RHEA:19045]

Sub-pathway: L-isoleucine from 2-oxobutanoate
Step 1 of 4: acetolactate synthase (EC 2.2.1.6). Genes: CD934_09450 (A0A514JNI9), CD934_09455 (A0A514JQ32)
  2 pyruvate + H(+) = (2S)-2-acetolactate + CO2 [RHEA:25249]
Step 2 of 4: ketol-acid reductoisomerase (NADP(+)) (EC 1.1.1.86); ketol-acid reductoisomerase [NAD(P)(+)] (EC 1.1.1.383). Genes: ilvC (CD934_09445, A0A514JNH5)
  (2R)-2,3-dihydroxy-3-methylbutanoate + NADP(+) = (2S)-2-acetolactate + NADPH + H(+) [RHEA:22068]
  (2R,3R)-2,3-dihydroxy-3-methylpentanoate + NADP(+) = (S)-2-ethyl-2-hydroxy-3-oxobutanoate + NADPH + H(+) [RHEA:13493]
Step 3 of 4: dihydroxy-acid dehydratase (EC 4.2.1.9). Genes: ilvD (CD934_17155, A0A514JS96)
  (2R,3R)-2,3-dihydroxy-3-methylpentanoate = (S)-3-methyl-2-oxopentanoate + H2O [RHEA:27694]
  (2R)-2,3-dihydroxy-3-methylbutanoate = 3-methyl-2-oxobutanoate + H2O [RHEA:24809]
Step 4 of 4: branched-chain-amino-acid transaminase (EC 2.6.1.42). Genes: CD934_06650 (A0A514JM25)
  L-leucine + 2-oxoglutarate = 4-methyl-2-oxopentanoate + L-glutamate [RHEA:18321]
  L-isoleucine + 2-oxoglutarate = (S)-3-methyl-2-oxopentanoate + L-glutamate [RHEA:24801]
  L-valine + 2-oxoglutarate = 3-methyl-2-oxobutanoate + L-glutamate [RHEA:24813]
Step 4 of 4: branched-chain-amino-acid transaminase (EC 2.6.1.42). Genes: CD934_09400 (A0A514JNH7)
  L-leucine + 2-oxoglutarate = 4-methyl-2-oxopentanoate + L-glutamate [RHEA:18321]
  L-valine + 2-oxoglutarate = 3-methyl-2-oxobutanoate + L-glutamate [RHEA:24813]
  L-isoleucine + 2-oxoglutarate = (S)-3-methyl-2-oxopentanoate + L-glutamate [RHEA:24801]
